Menaquinone biosynthesis in Dyadobacter jiangsuensis

Class: Quinol/quinone metabolism. Proteins placed by automatic annotation (unreviewed entries).

Sub-pathway: menaquinol from 1,4-dihydroxy-2-naphthoate
Step 1 of 2: 1,4-dihydroxy-2-naphthoate polyprenyltransferase (EC 2.5.1.74). Genes: menA (CLV60_110199, A0A2P8FWX2)
  an all-trans-polyprenyl diphosphate + 1,4-dihydroxy-2-naphthoate + H(+) = a 2-demethylmenaquinol + CO2 + diphosphate [RHEA:26478]
Step 2 of 2: demethylmenaquinone methyltransferase (EC 2.1.1.163). Genes: menG (CLV60_10262, A0A2P8GED3)
  a 2-demethylmenaquinol + S-adenosyl-L-methionine = a menaquinol + S-adenosyl-L-homocysteine + H(+) [RHEA:42640]

Not placed at a step:
Member: 2-succinyl-5-enolpyruvyl-6-hydroxy-3-cyclohexene-1-carboxylic-acid synthase (EC 2.2.1.9). Genes: menD (CLV60_11662, A0A2P8FP53)
  isochorismate + 2-oxoglutarate + H(+) = 5-enolpyruvoyl-6-hydroxy-2-succinyl-cyclohex-3-ene-1-carboxylate + CO2 [RHEA:25593]
Member: 1,4-dihydroxy-2-naphthoyl-CoA synthase (EC 4.1.3.36). Genes: menB (CLV60_114184, A0A2P8FRM9)
  2-succinylbenzoyl-CoA + H(+) = 1,4-dihydroxy-2-naphthoyl-CoA + H2O [RHEA:26562]
